# Mis18a
Organism: Mus musculus (translated from human by orthology)
Identifier: Q9CZJ6
Protein name: Protein Mis18-alpha

Regulation collected from pathway and interaction resources:
- Aurkb (Aurora kinase B) acts on Mis18a [PhosphoSite; PMID 29416714]
- Phosphorylation at Ser13 by Aurkb [PhosphoSite]
- Binding partners, no direction known: Aimp2 [HuRI, IntAct; PMID 25416956, 32296183]; Atg14 [HuRI, IntAct; PMID 32296183]; Glyctk [HuRI, IntAct; PMID 32296183]; Mis18a [HINT, HuRI; PMID 26942680]; Ndel1 [HuRI, IntAct, SPIKE; PMID 17043677, 31413325, 32296183, 17145710]; Nup58 [HuRI, IntAct; PMID 32296183, 32814053]; Oip5 [BioGRID, HINT, HuRI, IntAct, Lit-BM-17; PMID 26921242, 17199038, 25036634, 26942680, 28377371, 33961781, 21516116, 25416956, 31515488, 32296183, 26186194]; Txlna [HINT, HuRI, IntAct; PMID 33961781, 32296183]